RNA biosynthesis > RNA polymerase II-dependent transcription > transcription elongation > ELONGATOR transcription elongation complex > component ELP1
Setaria viridis, MapMan bin assignment (PLAZA 5.0)

Identifier: 15.3.5.2.1
Parent bin: RNA biosynthesis > RNA polymerase II-dependent transcription > transcription elongation > ELONGATOR transcription elongation complex

Genes assigned to this bin (1):
- LOC117837800 (elongator complex protein 1)
